Organism: Spirodela polyrhiza
Source: SpirodelaCyc enzyme list, placed on PMN pathways by enzyme name (computationally predicted pathway/genome database)

Reaction steps:
1. 3-phospho-D-glycerate + ATP <=> 3-phospho-D-glyceroyl phosphate + ADP (EC 2.7.2.3)
   enzyme: phosphoglycerate kinase, encoded by SPIPO13G0052100, SPIPO13G0052200, SPIPO1G0026300
2. H+ + 3-phospho-D-glyceroyl phosphate + NADH <=> D-glyceraldehyde 3-phosphate + phosphate + NAD+ (EC 1.2.1.12)
   enzyme: glyceraldehyde-3-phosphate dehydrogenase, encoded by SPIPO4G0029300, SPIPO0G0086000, SPIPO20G0003600, SPIPO4G0028200, SPIPO13G0053800, SPIPO1G0054300, SPIPO7G0066600
3. glycerone phosphate + D-glyceraldehyde 3-phosphate <=> β-D-fructofuranose 1,6-bisphosphate (EC 4.1.2.13)
   enzyme: fructose-bisphosphate aldolase, encoded by SPIPO14G0038700, SPIPO0G0009000, SPIPO4G0075500, SPIPO10G0033400, SPIPO6G0009900, SPIPO27G0016700, SPIPO9G0033600, SPIPO17G0014100
4. β-D-fructofuranose 1,6-bisphosphate + H2O => β-D-fructofuranose 6-phosphate + phosphate (EC 3.1.3.11; location: periplasm (sensu Gram-negative Bacteria), cytosol)
   enzyme: fructose-1,6-bisphosphatase, encoded by SPIPO0G0024700, SPIPO4G0110100, SPIPO22G0041900, SPIPO3G0048100, SPIPO9G0039600
5. β-D-fructofuranose 6-phosphate <=> α-D-glucose 6-phosphate (EC 5.3.1.9)
   enzyme: glucose-6-phosphate isomerase, encoded by SPIPO4G0014300, SPIPO2G0103800
6. D-glucopyranose 6-phosphate <=> α-D-glucopyranose 1-phosphate (EC 5.4.2.2)
   enzyme: phosphoglucomutase, encoded by SPIPO16G0055500, SPIPO17G0007000, SPIPO15G0034300
7. α-D-glucopyranose 1-phosphate + UTP + H+ <=> UDP-α-D-glucose + diphosphate (EC 2.7.7.64, 2.7.7.9)
   no enzyme is linked to this step in the database
8. UDP-α-D-glucose + β-D-fructofuranose 6-phosphate => sucrose 6F-phosphate + UDP + H+ (EC 2.4.1.14)
   enzyme: sucrose phosphate synthase, encoded by SPIPO13G0027900, SPIPO10G0053200, SPIPO7G0045000, SPIPO9G0051300
   follows step 4
9. sucrose 6F-phosphate + H2O => sucrose + phosphate (EC 3.1.3.24)
   enzyme: sucrose phosphate phosphatase, encoded by SPIPO0G0172300, SPIPO9G0007600

Genes (34): SPIPO13G0052100, SPIPO13G0052200, SPIPO1G0026300, SPIPO4G0029300, SPIPO0G0086000, SPIPO20G0003600, SPIPO4G0028200, SPIPO13G0053800, SPIPO1G0054300, SPIPO7G0066600, SPIPO14G0038700, SPIPO0G0009000, SPIPO4G0075500, SPIPO10G0033400, SPIPO6G0009900, SPIPO27G0016700, SPIPO9G0033600, SPIPO17G0014100, SPIPO0G0024700, SPIPO4G0110100, SPIPO22G0041900, SPIPO3G0048100, SPIPO9G0039600, SPIPO4G0014300, SPIPO2G0103800, SPIPO16G0055500, SPIPO17G0007000, SPIPO15G0034300, SPIPO13G0027900, SPIPO10G0053200, SPIPO7G0045000, SPIPO9G0051300, SPIPO0G0172300, SPIPO9G0007600

Pathway name: sucrose biosynthesis I (from photosynthesis)

Identifier: SUCSYN-PWY
Synonyms: sucrose biosynthesis I (from Calvin cycle intermediates); sucrose biosynthesis I
Pathway class: Sucrose Biosynthesis
Sub-pathways: UDP-α-D-glucose biosynthesis I
Linked pathways: glycerone phosphate -> Calvin-Benson-Bassham cycle; 3-phospho-D-glycerate -> Calvin-Benson-Bassham cycle
Expected taxonomic range: Cyanobacteriota; Viridiplantae
Evidence in the reference record: experimental
References: PMID 21253566, 15012202

Summary (from the reference record of this pathway):
Triose phosphate, the product of photosynthetic carbon fixation, is transported from the chloroplast into the cytoplasm. In the cytoplasm, it is transformed to hexose phosphate by enzymes of the gluconeogenesis pathway. These hexoses are used in sucrose biosynthesis in the cytoplasm. Sucrose is thus the principal product of carbon fixation during photosynthesis. It is the form in which most fixed organic carbon is translocated from photosynthetic tissue to non-photosynthetic organs. Sucrose provides substrates for storage glycosides such as starch and fructans. Storage glycosides including sucrose are mobilized and utilized during seed germination and plant growth. The last step of sucrose biosynthesis involves the enzymatic reaction of either sucrose-6-phosphate phosphorylase, or sucrose synthase. The latter one was speculated not to be the case in vivo. Under most physiological conditions, sucrose synthase is usually assigned a role in sucrose cleavage rather than its synthesis.
